Organism: Puccinia striiformis f. sp. tritici PST-78. Proteins placed by automatic annotation (unreviewed entries).

Sub-pathway: chorismate from D-erythrose 4-phosphate and phosphoenolpyruvate
Step 1 of 7: 3-deoxy-7-phosphoheptulonate synthase (EC 2.5.1.54). Genes: PSTG_06446 (A0A0L0VLW4)
  D-erythrose 4-phosphate + phosphoenolpyruvate + H2O = 7-phospho-2-dehydro-3-deoxy-D-arabino-heptonate + phosphate [RHEA:14717]
Step 6 of 7: 3-phosphoshikimate 1-carboxyvinyltransferase (EC 2.5.1.19); 3-dehydroquinate synthase (EC 4.2.3.4); 3-dehydroquinate dehydratase (EC 4.2.1.10); shikimate dehydrogenase (NADP(+)) (EC 1.1.1.25); shikimate kinase (EC 2.7.1.71). Genes: PSTG_14946 (A0A0L0UX68)
  3-phosphoshikimate + phosphoenolpyruvate = 5-O-(1-carboxyvinyl)-3-phosphoshikimate + phosphate [RHEA:21256]
  7-phospho-2-dehydro-3-deoxy-D-arabino-heptonate = 3-dehydroquinate + phosphate [RHEA:21968]
  3-dehydroquinate = 3-dehydroshikimate + H2O [RHEA:21096]
  shikimate + NADP(+) = 3-dehydroshikimate + NADPH + H(+) [RHEA:17737]
  shikimate + ATP = 3-phosphoshikimate + ADP + H(+) [RHEA:13121]
Step 7 of 7: chorismate synthase (EC 4.2.3.5). Genes: PSTG_16114 (A0A0L0UTS9)
  5-O-(1-carboxyvinyl)-3-phosphoshikimate = chorismate + phosphate [RHEA:21020]

Pathway: chorismate biosynthesis (metabolic intermediate biosynthesis) in Puccinia striiformis f. sp. tritici PST-78.
